One subsystem of GAPFILLING (hanpo-GEM), a genome-scale metabolic model of Ogataea polymorpha: 269 reactions and 207 genes (part 2 of 2).

reaction | equation | compartment | EC | gene rule | PMID
N-acteylglutamate synthase | acetyl-CoA + L-glutamate <-> coenzyme A + H+ + N-acetyl-L-glutamate | mitochondrion | 2.3.1.1, 2.3.1.35 | Hanpo2_93702 | -
acetylglutamate kinase | ATP + N-acetyl-L-glutamate -> ADP + N-acetyl-L-gamma-glutamyl phosphate | mitochondrion | 1.2.1.38, 2.7.2.8 | Hanpo2_16445 | -
N-acetyl-g-glutamyl-phosphate reductase | H+ + N-acetyl-L-gamma-glutamyl phosphate + NADPH -> 2-acetamido-5-oxopentanoate + NADP(+) + phosphate | mitochondrion | 1.2.1.38, 2.7.2.8 | Hanpo2_16445 | -
aldehyde dehydrogenase (acetylaldehyde, NADP) | acetaldehyde + H2O + NADP(+) -> acetate + 2 H+ + NADPH | mitochondrion | 1.2.1.5 | Hanpo2_16609 or Hanpo2_16656 or Hanpo2_16764 or Hanpo2_50694 or Hanpo2_92047 or Hanpo2_92307 or Hanpo2_94101 | -
acetyl-CoA synthetase | acetate + ATP + coenzyme A -> acetyl-CoA + AMP + diphosphate | mitochondrion | 6.2.1.1 | Hanpo2_15301 or Hanpo2_15387 | -
acetyl-CoA C-acetyltransferase | 2 acetyl-CoA <-> acetoacetyl-CoA + coenzyme A | mitochondrion | 2.3.1.9 | Hanpo2_16634 | -
hydroxymethylglutaryl CoA synthase | acetoacetyl-CoA + acetyl-CoA + H2O -> 3-hydroxy-3-methylglutaryl-CoA + coenzyme A + H+ | mitochondrion | 2.3.3.10 | Hanpo2_16399 | -
citrate synthase | acetyl-CoA + H2O + oxaloacetate -> citrate + coenzyme A + H+ | mitochondrion | 2.3.3.1 | Hanpo2_16058 | -
citrate to cis-aconitate(3-) | citrate <-> cis-aconitate + H2O | mitochondrion | 4.2.1.3 | Hanpo2_17490 or Hanpo2_86856 | -
cis-aconitate(3-) to isocitrate | cis-aconitate + H2O <-> isocitrate | mitochondrion | 4.2.1.3 | Hanpo2_17490 or Hanpo2_86856 | -
isocitrate dehydrogenase (NAD+) | isocitrate + NAD -> 2-oxoglutarate + carbon dioxide + NADH | mitochondrion | 1.1.1.41 | (Hanpo2_92893 and Hanpo2_48849) or Hanpo2_48849 or Hanpo2_92893 or Hanpo2_95351 | -
oxoglutarate dehydrogenase (lipoamide) | 2-oxoglutarate + H+ + lipoamide -> carbon dioxide + S(8)-succinyldihydrolipoamide | mitochondrion | 1.2.4.2, 1.8.1.4, 2.3.1.61 | (Hanpo2_17478 and Hanpo2_91309 and Hanpo2_17421) or Hanpo2_17421 or (Hanpo2_17478 and Hanpo2_91309 and Hanpo2_17421) | -
oxoglutarate dehydrogenase (dihydrolipoamide S-succinyltransferase) | coenzyme A + S(8)-succinyldihydrolipoamide -> dihydrolipoamide + succinyl-CoA | mitochondrion | 1.2.4.2, 1.8.1.4, 2.3.1.61 | (Hanpo2_17478 and Hanpo2_91309 and Hanpo2_17421) or Hanpo2_17421 or (Hanpo2_17478 and Hanpo2_91309 and Hanpo2_17421) | -
glycine-cleavage complex (lipoamide) | dihydrolipoamide + NAD -> H+ + lipoamide + NADH | mitochondrion | 1.2.4.2, 1.4.4.2, 1.8.1.4, 2.1.2.10, 2.3.1.61 | (Hanpo2_17478 and Hanpo2_91309 and Hanpo2_17421) or Hanpo2_17421 or (Hanpo2_17478 and Hanpo2_91309 and Hanpo2_17421) | -
succinate-CoA ligase (ADP-forming) | ADP + phosphate + succinyl-CoA -> ATP + coenzyme A + succinate | mitochondrion | 6.2.1.5 | Hanpo2_17475 and Hanpo2_52668 | -
succinate dehydrogenase (ubiquinone-6) | succinate + ubiquinone-6 <-> fumarate + ubiquinol-6 | mitochondrion | 1.3.5.1 | Hanpo2_102895 or (Hanpo2_7791 and Hanpo2_15471 and Hanpo2_15785 and Hanpo2_99253) or Hanpo2_102895 or (Hanpo2_7791 and Hanpo2_15785 and Hanpo2_15471 and Hanpo2_99253) or Hanpo2_102895 or (Hanpo2_7791 and Hanpo2_15471 and Hanpo2_15785 and Hanpo2_99253) | -
fumarase | fumarate + H2O <-> (S)-malate | mitochondrion | 4.2.1.2 | Hanpo2_16971 | -
malate dehydrogenase | (S)-malate + NAD <-> H+ + NADH + oxaloacetate | mitochondrion | 1.1.1.37 | Hanpo2_16957 or Hanpo2_83598 | -
2-methylcitrate synthase | H2O + oxaloacetate + propionyl-CoA -> 2-methylcitrate + coenzyme A + H+ | mitochondrion | 2.3.3.1 | Hanpo2_16058 | -
valine transaminase, mitochondiral | 2-oxoglutarate + L-valine <-> 3-methyl-2-oxobutanoate + L-glutamate | mitochondrion | 2.6.1.42 | Hanpo2_15169 | -
ornithine transacetylase | L-glutamate + N(2)-acetyl-L-ornithine -> N-acetyl-L-glutamate + ornithine | mitochondrion | 2.3.1.1, 2.3.1.35 | Hanpo2_93702 | -
N-acteylglutamate synthase | acetyl-CoA + L-glutamate -> coenzyme A + H+ + N-acetyl-L-glutamate | mitochondrion | 2.3.1.1, 2.3.1.35 | Hanpo2_93702 | -
homocitrate synthase | 2-oxoglutarate + acetyl-CoA + H2O -> coenzyme A + H+ + homocitrate | mitochondrion | 2.3.3.14 | Hanpo2_17183 or Hanpo2_84565 | -
2-methylcitrate dehydratase | homocitrate <-> but-1-ene-1,2,4-tricarboxylic acid + H2O | mitochondrion | 4.2.1.36 | Hanpo2_91171 | -
homoacontinate hydratase | but-1-ene-1,2,4-tricarboxylic acid + H2O <-> homoisocitrate | mitochondrion | 4.2.1.36 | Hanpo2_17490 or Hanpo2_86856 or Hanpo2_91171 | -
homoisocitrate dehydrogenase | homoisocitrate + NAD -> 2-oxoadipic acid + carbon dioxide + H+ + NADH | mitochondrion | 1.1.1.87 | Hanpo2_16487 or Hanpo2_17429 or Hanpo2_48849 or Hanpo2_75230 or Hanpo2_92893 or Hanpo2_95351 | -
isocitrate dehydrogenase | isocitrate + NADP(+) -> 2-oxoglutarate + carbon dioxide + NADPH | mitochondrion | 1.1.1.42 | Hanpo2_16487 or Hanpo2_75230 | -
acetyl-CoA C-acetyltransferase | 2 acetyl-CoA -> acetoacetyl-CoA + coenzyme A | mitochondrion | 2.3.1.9 | Hanpo2_16634 or Hanpo2_16634 or Hanpo2_16634 or Hanpo2_93183 or Hanpo2_16634 or Hanpo2_93183 | -
aldehyde dehydrogenase (indole-3-acetaldehyde, NADP) | H2O + indol-3-ylacetaldehyde + NADP(+) -> 2 H+ + indole-3-acetate + NADPH | mitochondrion | 1.2.1.5 | Hanpo2_16609 or Hanpo2_16656 or Hanpo2_16764 or Hanpo2_50694 or Hanpo2_92047 or Hanpo2_92307 or Hanpo2_94101 | -
3',5'-bisphosphate nucleotidase | adenosine 3',5'-bismonophosphate + H2O -> AMP + phosphate | cytoplasm | 3.1.3.7 | Hanpo2_92522 | -
acetolactate synthase | H+ + 2 pyruvate -> 2-acetyllactic acid + carbon dioxide | mitochondrion | 2.2.1.6 | (Hanpo2_15610 and Hanpo2_15448) or Hanpo2_15448 | -
acetohydroxy acid isomeroreductase | 2-acetyllactic acid + H+ + NADPH -> (R)-2,3-dihydroxy-3-methylbutanoate + NADP(+) | mitochondrion | 1.1.1.86 | Hanpo2_44799 | -
dihydroxy-acid dehydratase (2,3-dihydroxy-3-methylbutanoate) | (R)-2,3-dihydroxy-3-methylbutanoate -> 3-methyl-2-oxobutanoate + H2O | mitochondrion | 4.2.1.9 | Hanpo2_103051 | -
acetyl-CoA C-acyltransferase (palmitoyl-CoA) | 3-oxooctadecanoyl-CoA + coenzyme A -> acetyl-CoA + palmitoyl-CoA | peroxisome | 2.3.1.16 | Hanpo2_16634 or Hanpo2_93183 | -
citrate synthase, peroxisomal | acetyl-CoA + H2O + oxaloacetate -> citrate + coenzyme A + H+ | peroxisome | 2.3.3.16 | Hanpo2_16058 | -
acetyl-CoA C-acyltransferase (tetracosanoyl-CoA) | 3-oxohexacosanoyl-CoA + coenzyme A -> acetyl-CoA + tetracosanoyl-CoA | peroxisome | 2.3.1.16 | Hanpo2_16634 or Hanpo2_93183 | -
acetyl-CoA C-acyltransferase (myristoyl-CoA) | 3-oxopalmitoyl-CoA + coenzyme A -> acetyl-CoA + myristoyl-CoA | peroxisome | 2.3.1.16 | Hanpo2_16634 or Hanpo2_93183 | -
acetyl-CoA C-acyltransferase (lauroyl-CoA) | 3-oxotetradecanoyl-CoA + coenzyme A -> acetyl-CoA + lauroyl-CoA | peroxisome | 2.3.1.16 | Hanpo2_16634 or Hanpo2_93183 | -
acetyl-CoA C-acyltransferase (octanoyl-CoA) | 3-oxodecanoyl-CoA + coenzyme A -> acetyl-CoA + octanoyl-CoA | peroxisome | 2.3.1.16 | Hanpo2_16634 or Hanpo2_93183 | -
acetyl-CoA C-acyltransferase (decanoyl-CoA) | 3-oxolauroyl-CoA + coenzyme A -> acetyl-CoA + decanoyl-CoA | peroxisome | 2.3.1.16 | Hanpo2_16634 or Hanpo2_93183 | -
acetyl-CoA synthetase nuclear | acetate + ATP + coenzyme A -> acetyl-CoA + AMP + diphosphate | nucleus | 6.2.1.1 | Hanpo2_15301 or Hanpo2_15387 | -
homocitrate synthase | 2-oxoglutarate + acetyl-CoA + H2O -> coenzyme A + H+ + homocitrate | nucleus | 2.3.3.14 | Hanpo2_17183 or Hanpo2_84565 | -
adenosine monophosphate deaminase | AMP + H+ + H2O -> ammonium + IMP | cytoplasm | 3.5.4.6 | Hanpo2_96086 | -
adenylate kinase | AMP + ATP -> 2 ADP | cytoplasm | 2.7.4.3 | Hanpo2_23810 or Hanpo2_6139 or Hanpo2_74692 or Hanpo2_99034 | -
adenylate kinase | AMP + ATP -> 2 ADP | mitochondrion | 2.7.4.10 | Hanpo2_23810 or Hanpo2_6139 or Hanpo2_74692 | -
adenylate kinase (GTP) | AMP + GTP <-> ADP + GDP | mitochondrion | 2.7.4.10 | Hanpo2_23810 or Hanpo2_6139 or Hanpo2_74692 | -
adenylosuccinate lyase | adenylo-succinate <-> AMP + fumarate | cytoplasm | 4.3.2.2 | Hanpo2_16362 | -
argininosuccinate lyase | (N(omega)-L-arginino)succinic acid <-> fumarate + L-arginine | cytoplasm | 4.3.2.1 | Hanpo2_83337 | -
fumarase, cytoplasmic | fumarate + H2O <-> (S)-malate | cytoplasm | 4.2.1.2 | Hanpo2_16971 | -
arginase | H2O + L-arginine -> ornithine + urea | cytoplasm | 3.5.3.1 | Hanpo2_16799 | -
ornithine carbamoyltransferase | carbamoyl phosphate + ornithine -> H+ + L-citrulline + phosphate | cytoplasm | 2.1.3.3 | Hanpo2_17255 | -
argininosuccinate synthase | ATP + L-aspartate + L-citrulline <-> (N(omega)-L-arginino)succinic acid + AMP + diphosphate + H+ | cytoplasm | 6.3.4.5 | Hanpo2_16610 | -
ornithine decarboxylase | H+ + ornithine -> carbon dioxide + putrescine | cytoplasm | 4.1.1.17 | Hanpo2_15772 | -
mitochondrial alcohol dehydrogenase | acetaldehyde + H+ + NADH -> ethanol + NAD | mitochondrion | 1.1.1.1 | Hanpo2_15412 or Hanpo2_82460 | -
aldehyde dehydrogenase (2-methylbutanol, NAD) | 2-methylbutanal + H+ + NADH -> 2-methylbutanol + NAD | mitochondrion | 1.1.1.1 | Hanpo2_15412 or Hanpo2_82460 | -
aldehyde dehydrogenase (2-phenylethanol, NAD) | H+ + NADH + phenylacetaldehyde -> 2-phenylethanol + NAD | cytoplasm | 1.1.1.-, 1.1.1.1, 1.1.1.284 | Hanpo2_15412 or Hanpo2_82460 or Hanpo2_97210 | -
aldehyde dehydrogenase (2-phenylethanol, NAD) | H+ + NADH + phenylacetaldehyde -> 2-phenylethanol + NAD | mitochondrion | 1.1.1.1 | Hanpo2_15412 or Hanpo2_82460 | -
aldehyde dehydrogenase (2-phenylethanol, NADP) | H+ + NADPH + phenylacetaldehyde -> 2-phenylethanol + NADP(+) | cytoplasm | 1.1.1.2 | Hanpo2_15478 or Hanpo2_15480 or Hanpo2_16382 or Hanpo2_16921 or Hanpo2_81378 | -
aldehyde dehydrogenase (acetylaldehyde, NAD) | acetaldehyde + H2O + NAD -> acetate + 2 H+ + NADH | mitochondrion | 1.2.1.5 | Hanpo2_16609 or Hanpo2_16656 or Hanpo2_16764 or Hanpo2_50694 or Hanpo2_92047 or Hanpo2_92307 or Hanpo2_94101 | -
aldehyde dehydrogenase (indole-3-acetaldehyde, NAD) | H2O + indol-3-ylacetaldehyde + NAD -> 2 H+ + indole-3-acetate + NADH | mitochondrion | 1.2.1.5 | Hanpo2_16609 or Hanpo2_16656 or Hanpo2_16764 or Hanpo2_50694 or Hanpo2_92047 or Hanpo2_92307 or Hanpo2_94101 | -
aldehyde dehydrogenase (isoamyl alcohol, NAD) | 3-methylbutanal + H+ + NADH -> isoamylol + NAD | mitochondrion | 1.1.1.1 | Hanpo2_15412 or Hanpo2_82460 | -
aldehyde dehydrogenase (isobutyl alcohol, NAD) | H+ + isobutyraldehyde + NADH -> isobutanol + NAD | mitochondrion | 1.1.1.1 | Hanpo2_15412 or Hanpo2_82460 | -
aldehyde dehydrogenase (tryptophol, NAD) | H+ + indol-3-ylacetaldehyde + NADH -> NAD + tryptophol | mitochondrion | 1.1.1.1 | Hanpo2_15412 or Hanpo2_82460 | -
Aminobutyraldehyde dehydrogenase | 4-aminobutanal + H2O + NAD -> gamma-aminobutyrate + 2 H+ + NADH | mitochondrion | 1.2.1.5 | Hanpo2_16609 or Hanpo2_16656 or Hanpo2_16764 or Hanpo2_50694 or Hanpo2_92047 or Hanpo2_92307 or Hanpo2_94101 | -
aspartate kinase | ATP + L-aspartate -> 4-phospho-L-aspartate + ADP | cytoplasm | 2.7.2.4 | Hanpo2_76258 | -
aspartate-semialdehyde dehydrogenase | 4-phospho-L-aspartate + H+ + NADPH -> L-aspartate 4-semialdehyde + NADP(+) + phosphate | cytoplasm | 1.2.1.11 | Hanpo2_17263 | -
homoserine dehydrogenase (NADH) | H+ + L-aspartate 4-semialdehyde + NADH -> L-homoserine + NAD | cytoplasm | 1.1.1.3 | Hanpo2_15378 | -
homoserine dehydrogenase (NADP) | H+ + L-aspartate 4-semialdehyde + NADPH -> L-homoserine + NADP(+) | cytoplasm | 1.1.1.3 | Hanpo2_15378 | -
C-s24 sterol reductase | ergosta-5,7,22,24(28)-tetraen-3beta-ol + H+ + NADPH -> ergosterol + NADP(+) | endoplasmic reticulum | 1.3.1.71 | Hanpo2_16153 | -
CAAX farnesyltransferase | 4-hydroxybenzoate + nonaprenyl diphosphate <-> diphosphate + 2 H+ + nonaprenyl 4-hydroxybenzoate | cytoplasm | 2.5.1.58 | Hanpo2_16675 and Hanpo2_95245 | -
catalase | 2 hydrogen peroxide -> 2 H2O + oxygen | cytoplasm | 1.11.1.6 | Hanpo2_95533 | -
catalase | 2 hydrogen peroxide -> 2 H2O + oxygen | peroxisome | 1.11.1.6 | Hanpo2_95533 | -
citrate to cis-aconitate(3-), cytoplasmic | citrate <-> cis-aconitate + H2O | cytoplasm | 4.2.1.3 | Hanpo2_17490 or Hanpo2_86856 | -
cis-aconitate(3-) to isocitrate | cis-aconitate + H2O <-> isocitrate | cytoplasm | 4.2.1.3 | Hanpo2_17490 or Hanpo2_86856 | -
formaldehyde dehydrogenase | formaldehyde + glutathione + NAD -> H+ + NADH + S-formylglutathione | cytoplasm | 1.1.1.-, 1.1.1.1, 1.1.1.284 | Hanpo2_97210 | -
glycine hydroxymethyltransferase | L-serine + THF <-> 5,10-methylenetetrahydrofolate + H2O + L-glycine | mitochondrion | 2.1.2.1 | Hanpo2_16103 or Hanpo2_24994 | -
hexokinase (D-fructose:ATP) | ATP + D-fructose -> ADP + D-fructose 6-phosphate + H+ | cytoplasm | 2.7.1.1 | Hanpo2_51058 or Hanpo2_99403 | -
hexokinase (D-glucose:ATP) | ATP + D-glucose -> ADP + D-glucose 6-phosphate + H+ | cytoplasm | 2.7.1.1, 2.7.1.2 | Hanpo2_51058 or Hanpo2_99403 | -
myo-inositol-1-phosphate synthase | D-glucose 6-phosphate -> 1D-myo-inositol 1-phosphate | cytoplasm | 5.5.1.4 | Hanpo2_51202 | -
phosphoglucomutase | D-glucose 6-phosphate <-> D-glucose 1-phosphate | cytoplasm | 5.4.2.2 | Hanpo2_102034 | -
UTP-glucose-1-phosphate uridylyltransferase | D-glucose 1-phosphate + H+ + UTP <-> diphosphate + UDP-D-glucose | cytoplasm | 2.7.7.9 | Hanpo2_17354 | -
hexokinase (D-mannose:ATP) | ATP + D-mannose -> ADP + D-mannose 6-phosphate + H+ | cytoplasm | 2.7.1.1 | Hanpo2_51058 or Hanpo2_99403 | -
phosphomannomutase | D-mannose 1-phosphate <-> D-mannose 6-phosphate | cytoplasm | 5.4.2.8 | Hanpo2_90468 | -
isocitrate dehydrogenase (NADP+), peroxisomal | isocitrate + NADP(+) -> 2-oxoglutarate + carbon dioxide + NADPH | peroxisome | 1.1.1.42 | Hanpo2_16487 or Hanpo2_75230 | -
aspartate transaminase | 2-oxoglutarate + L-aspartate <-> L-glutamate + oxaloacetate | peroxisome | 2.6.1.1 | Hanpo2_15884 or Hanpo2_96725 | -
tyrosine transaminase | 3-(4-hydroxyphenyl)pyruvate + L-glutamate -> 2-oxoglutarate + L-tyrosine | peroxisome | 2.6.1.1 | Hanpo2_15884 or Hanpo2_96725 | -
L-erythro-4-hydroxyglutamate:2-oxoglutarate aminotransferase | 2-oxoglutarate + erythro-4-hydroxy-L-glutamic acid -> 4-hydroxy-2-oxoglutarate + L-glutamate | peroxisome | 2.6.1.1 | Hanpo2_15884 or Hanpo2_96725 | -
malate dehydrogenase, peroxisomal | (S)-malate + NAD <-> H+ + NADH + oxaloacetate | peroxisome | 1.1.1.37 | Hanpo2_16957 or Hanpo2_83598 | -
itaconate-CoA ligase (ADP-forming) | ATP + coenzyme A + itaconate <-> ADP + itaconyl-CoA + phosphate | mitochondrion | 6.2.1.5 | Hanpo2_17475 and Hanpo2_52668 | -
L-allo-threonine aldolase | L-allothreonine -> acetaldehyde + L-glycine | cytoplasm | 4.1.2.48 | Hanpo2_16983 or Hanpo2_45989 | -
L-hydroxyproline reductase (NADP) | 1-pyrroline-3-hydroxy-5-carboxylic acid + 2 H+ + NADPH -> L-proline + NADP(+) | cytoplasm | 1.5.1.2 | Hanpo2_15878 | -
L-threonine deaminase | L-threonine -> 2-oxobutanoate + ammonium | mitochondrion | 4.3.1.19 | Hanpo2_15860 | -
2-aceto-2-hydroxybutanoate synthase | 2-oxobutanoate + H+ + pyruvate -> (S)-2-acetyl-2-hydroxybutanoate + carbon dioxide | mitochondrion | 2.2.1.6 | (Hanpo2_15610 and Hanpo2_15448) or Hanpo2_15448 | -
ketol-acid reductoisomerase (2-aceto-2-hydroxybutanoate) | (S)-2-acetyl-2-hydroxybutanoate + H+ + NADPH -> (2R,3R)-2,3-dihydroxy-3-methylpentanoate + NADP(+) | mitochondrion | 1.1.1.86 | Hanpo2_44799 | -
dihydroxy-acid dehydratase (2,3-dihydroxy-3-methylpentanoate) | (2R,3R)-2,3-dihydroxy-3-methylpentanoate -> (S)-3-methyl-2-oxopentanoate + H2O | mitochondrion | 4.2.1.9 | Hanpo2_103051 | -
lanosterol synthase | (S)-2,3-epoxysqualene -> lanosterol | cytoplasm | 5.4.99.7 | Hanpo2_16559 | -
cytochrome P450 lanosterol 14-alpha-demethylase (NADP) | 2 H+ + lanosterol + 3 NADPH + 3 oxygen -> 4,4-dimethyl-5alpha-cholesta-8,14,24-trien-3beta-ol + formate + 4 H2O + 3 NADP(+) | cytoplasm | 1.14.13.70, 1.6.2.4 | Hanpo2_16318 and Hanpo2_16447 | -
C-14 sterol reductase | 4,4-dimethyl-5alpha-cholesta-8,14,24-trien-3beta-ol + H+ + NADPH -> 14-demethyllanosterol + NADP(+) | cytoplasm | 1.3.1.70 | Hanpo2_24996 | -
C-4 sterol methyl oxidase (4,4-dimethylzymosterol) | 14-demethyllanosterol + 3 H+ + 3 NADPH + 3 oxygen -> 4beta-methylzymosterol-4alpha-carboxylic acid + 4 H2O + 3 NADP(+) | cytoplasm | 1.14.13.72 | Hanpo2_15427 or Hanpo2_76299 | -
C-3 sterol dehydrogenase (4-methylzymosterol) | 4beta-methylzymosterol-4alpha-carboxylic acid + NAD -> 3-dehydro-4-methylzymosterol + carbon dioxide + H+ + NADH | cytoplasm | 1.1.1.170 | Hanpo2_95311 | -
C-3 sterol keto reductase (4-methylzymosterol) | 3-dehydro-4-methylzymosterol + H+ + NADPH -> 4alpha-methylzymosterol + NADP(+) | cytoplasm | 1.1.1.270 | Hanpo2_94362 | -
C-4 methyl sterol oxidase | 4alpha-methylzymosterol + H+ + NADPH + oxygen -> H2O + NADP(+) + zymosterol intermediate 1a | cytoplasm | 1.14.13.72 | Hanpo2_15427 or Hanpo2_76299 | -
C-4 methyl sterol oxidase | H+ + NADPH + oxygen + zymosterol intermediate 1a -> 2 H2O + NADP(+) + zymosterol intermediate 1b | cytoplasm | 1.14.13.72 | Hanpo2_15427 or Hanpo2_76299 | -
C-4 methyl sterol oxidase | H+ + NADPH + oxygen + zymosterol intermediate 1b -> H2O + NADP(+) + zymosterol intermediate 1c | cytoplasm | 1.14.13.72 | Hanpo2_15427 or Hanpo2_76299 | -
nucleoside diphosphate kinase | ATP + dADP -> ADP + dATP | cytoplasm | 2.7.4.6 | Hanpo2_16755 | -
nucleoside diphosphate kinase | ATP + dCDP -> ADP + dCTP | cytoplasm | 2.7.4.6 | Hanpo2_16755 | -
nucleoside diphosphate kinase | ATP + dGDP -> ADP + dGTP | cytoplasm | 2.7.4.6 | Hanpo2_16755 | -
nucleoside diphosphate kinase | ATP + dTDP -> ADP + dTTP | cytoplasm | 2.7.4.6 | Hanpo2_16755 | -
nucleoside diphosphate kinase | ATP + GDP -> ADP + GTP | cytoplasm | 2.7.4.6 | Hanpo2_16755 | -
nucleoside diphosphate kinase | ATP + IDP -> ADP + ITP | cytoplasm | 2.7.4.6 | Hanpo2_16755 | -
nucleoside diphosphate kinase | ATP + dIDP <-> ADP + dITP | cytoplasm | 2.7.4.6 | Hanpo2_16755 | -
nucleoside diphosphate kinase | ATP + dUDP <-> ADP + dUTP | cytoplasm | 2.7.4.6 | Hanpo2_16755 | -
nucleoside-diphosphate kinase (ATP:UDP) | ATP + UDP -> ADP + UTP | cytoplasm | 2.7.4.6 | Hanpo2_16755 | -
UDP-N-acetylglucosamine diphosphorylase | H+ + N-acetyl-alpha-D-glucosamine 1-phosphate + UTP <-> diphosphate + UDP-N-acetyl-alpha-D-glucosamine | cytoplasm | 2.7.7.23 | Hanpo2_6888 | -
phosphoacetylglucosamine mutase | N-acetyl-D-glucosamine 6-phosphate <-> N-acetyl-alpha-D-glucosamine 1-phosphate | cytoplasm | 5.4.2.3 | Hanpo2_75900 | -
phosphoribosyl amino imidazolesuccinocarbozamide synthetase | ATP + L-aspartate + phosphoribosyl-carboxy-aminoimidazole -> 5'-phosphoribosyl-4-(N-succinocarboxamide)-5-aminoimidazole + ADP + H+ + phosphate | cytoplasm | 6.3.2.6 | Hanpo2_17022 | -
adenylosuccinate lyase (AICAR) | 5'-phosphoribosyl-4-(N-succinocarboxamide)-5-aminoimidazole -> AICAR + fumarate | cytoplasm | 4.3.2.2 | Hanpo2_16362 | -
proline oxidase (NAD) | FAD + L-proline -> 1-pyrroline-5-carboxylate + FADH2 | mitochondrion | 1.5.5.2 | Hanpo2_16911 | -
pyrroline-5-carboxylate reductase | 1-pyrroline-5-carboxylate + 2 H+ + NADPH -> L-proline + NADP(+) | cytoplasm | 1.5.1.2 | Hanpo2_15878 | -
pyruvate dehydrogenase | coenzyme A + NAD + pyruvate -> acetyl-CoA + carbon dioxide + NADH | mitochondrion | 1.2.4.1, 1.8.1.4, 2.3.1.12 | (Hanpo2_15670 and Hanpo2_16822 and Hanpo2_91309 and Hanpo2_16409 and Hanpo2_15951) or Hanpo2_16409 or Hanpo2_17478 | -
squalene epoxidase (NAD) | H+ + NADH + oxygen + squalene -> (S)-2,3-epoxysqualene + H2O + NAD | endoplasmic reticulum | 1.14.14.17 | Hanpo2_17351 | -
squalene epoxidase (NADP) | H+ + NADPH + oxygen + squalene -> (S)-2,3-epoxysqualene + H2O + NADP(+) | endoplasmic reticulum | 1.14.14.17 | Hanpo2_17351 | -
sulfate adenylyltransferase | ATP + H+ + sulphate -> 5'-adenylyl sulfate + diphosphate | cytoplasm | 2.7.7.4 | Hanpo2_16498 or Hanpo2_25166 | -
threonine aldolase | L-threonine -> acetaldehyde + L-glycine | cytoplasm | 4.1.2.48 | Hanpo2_16983 or Hanpo2_45989 | -
acetyl-CoA C-acyltransferase (acetyl-CoA) | coenzyme A + acetoacetyl-CoA -> 2 acetyl-CoA | peroxisome | 2.3.1.16 | Hanpo2_16634 or Hanpo2_93183 | -
acetyl-CoA C-acyltransferase (butanoyl-CoA) | coenzyme A + 3-oxohexanoyl-CoA -> acetyl-CoA + butanoyl-CoA | peroxisome | 2.3.1.16 | Hanpo2_16634 or Hanpo2_93183 | -
acetyl-CoA C-acyltransferase (hexanoyl-CoA) | coenzyme A + 3-oxooctanoyl-CoA -> acetyl-CoA + hexanoyl-CoA | peroxisome | 2.3.1.16 | Hanpo2_16634 or Hanpo2_93183 | -
acetyl-CoA C-acyltransferase (stearoyl-CoA) | coenzyme A + 3-oxoicosanoyl-CoA -> acetyl-CoA + stearoyl-CoA | peroxisome | 2.3.1.16 | Hanpo2_16634 or Hanpo2_93183 | -
acetyl-CoA C-acyltransferase (icosanoyl-CoA) | coenzyme A + 3-oxodocosanoyl-CoA -> acetyl-CoA + icosanoyl-CoA | peroxisome | 2.3.1.16 | Hanpo2_16634 or Hanpo2_93183 | -
acetyl-CoA C-acyltransferase (docosanoyl-CoA) | coenzyme A + 3-oxotetracosanoyl-CoA -> acetyl-CoA + docosanoyl-CoA | peroxisome | 2.3.1.16 | Hanpo2_16634 or Hanpo2_93183 | -
acetyl-CoA C-acyltransferase (cis-tetradec-7-enoyl-CoA) | coenzyme A + 3-oxo-cis-hexadec-9-enoyl-CoA -> acetyl-CoA + cis-tetradec-7-enoyl-CoA | peroxisome | 2.3.1.16 | Hanpo2_16634 or Hanpo2_93183 | -
acetyl-CoA C-acyltransferase (cis-dodec-5-enoyl-CoA) | coenzyme A + 3-oxo-cis-tetradec-7-enoyl-CoA -> acetyl-CoA + cis-dodec-5-enoyl-CoA | peroxisome | 2.3.1.16 | Hanpo2_16634 or Hanpo2_93183 | -
acetyl-CoA C-acyltransferase (cis-dec-3-enoyl-CoA) | coenzyme A + 3-oxo-cis-dodec-5-enoyl-CoA -> acetyl-CoA + cis-dec-3-enoyl-CoA | peroxisome | 2.3.1.16 | Hanpo2_16634 or Hanpo2_93183 | -
acetyl-CoA C-acyltransferase (cis-hexadec-7-enoyl-CoA) | coenzyme A + 3-oxo-cis-octadec-9-enoyl-CoA -> acetyl-CoA + cis-hexadec-7-enoyl-CoA | peroxisome | 2.3.1.16 | Hanpo2_16634 or Hanpo2_93183 | -
acetyl-CoA C-acyltransferase (cis-tetradec-5-enoyl-CoA) | coenzyme A + 3-oxo-cis-hexadec-7-enoyl-CoA -> acetyl-CoA + cis-tetradec-5-enoyl-CoA | peroxisome | 2.3.1.16 | Hanpo2_16634 or Hanpo2_93183 | -
acetyl-CoA C-acyltransferase (cis-dodec-3-enoyl-CoA) | coenzyme A + 3-oxo-cis-tetradec-5-enoyl-CoA -> acetyl-CoA + cis-dodec-3-enoyl-CoA | peroxisome | 2.3.1.16 | Hanpo2_16634 or Hanpo2_93183 | -

Subsystem: Biosynthesis of antibiotics